A KEGG organism pathway
Organism: Pseudotamlana carrageenivorans (Prokaryotes > Bacteria > Bacteroidota > Pseudotamlana)
Genes are placed on KEGG's reference pathway by orthology. The organism may not use every step.

Genes
rpoB (C1A40_10720): DNA-directed RNA polymerase subunit beta [K03043; EC 2.7.7.6]
rpoC (C1A40_10725): DNA-directed RNA polymerase subunit beta' [K03046; EC 2.7.7.6]
C1A40_03685: DNA-directed RNA polymerase subunit alpha [K03040; EC 2.7.7.6]

The pathway described above: RNA polymerase - Pseudotamlana carrageenivorans
KEGG pathway taj03020
Class: Genetic Information Processing > Transcription
